Chondroitin sulfate biosynthesis in Nipponia nippon

Class: Glycan metabolism. Proteins placed by automatic annotation (unreviewed entries).

Member: protein xylosyltransferase (EC 2.4.2.26). Genes: Y956_00477 (A0A091VAE8), Y956_12138 (A0A091VZ02)
  L-seryl-[protein] + UDP-alpha-D-xylose = 3-O-(beta-D-xylosyl)-L-seryl-[protein] + UDP + H(+) [RHEA:50192]
